Nucleotide interconversion in Pantoea agglomerans 4
Subsystem of AGORA2 Pantoea agglomerans 4, a genome-scale metabolic model of Pantoea agglomerans 4, version 2.01. It holds 68 reactions and 46 genes.
Reactions are grouped by the subsystem they have in other AGORA2 strains.

reaction | equation | compartment | EC | gene rule | PMID
2,3-Cyclic UMP 3-nucleotidohydrolase | 2,3-cyclic UMP(1-) + H2O → 3-UMP(2-) + H+ | cytoplasm | 3.1.4.16 | Pantoea_agglomerans_4__.RAST.CDS.3373 | -
2,3-Cyclic CMP 3-nucleotidohydrolase | 2,3-Cyclic CMP + H2O → 3-cmp + H+ | cytoplasm | 3.1.4.16 | Pantoea_agglomerans_4__.RAST.CDS.3373 | -
2,3-Cyclic AMP 3-nucleotidohydrolase | 2,3-Cyclic AMP + H2O → 3-AMP(2-) + H+ | cytoplasm | 3.1.4.16 | Pantoea_agglomerans_4__.RAST.CDS.3373 | -
2,3-Cyclic GMP 3-nucleotidohydrolase | 2,3-Cyclic GMP + H2O → 3-GMP + H+ | cytoplasm | 3.1.4.16 | Pantoea_agglomerans_4__.RAST.CDS.3373 | -
Adenylate Kinase | AMP + ATP ⇌ 2 ADP | cytoplasm | 2.7.4.3 | Pantoea_agglomerans_4__.RAST.CDS.1060 | -
Adenylate Cyclase | ATP → 3,5-cyclic AMP(1-) + Diphosphate | cytoplasm | 4.6.1.1 | Pantoea_agglomerans_4__.RAST.CDS.283 or Pantoea_agglomerans_4__.RAST.CDS.3280 or Pantoea_agglomerans_4__.RAST.CDS.3280 or Pantoea_agglomerans_4__.RAST.CDS.283 | -
ADPribose Diphosphatase | ADPribose + H2O → AMP + 2 H+ + alpha-D-Ribose 5-phosphate | cytoplasm | 3.6.1.13 | Pantoea_agglomerans_4__.RAST.CDS.3270 | -
AMP nucleosidase | AMP + H2O → Adenine + alpha-D-Ribose 5-phosphate | cytoplasm | 3.2.2.4 | Pantoea_agglomerans_4__.RAST.CDS.2434 | -
Purine-Nucleoside Phosphorylase (Adenosine) | Adenosine + phosphate ⇌ Adenine + alpha-D-Ribose 1-phosphate | cytoplasm | 2.4.2.1 | Pantoea_agglomerans_4__.RAST.CDS.3215 | -
Purine-Nucleoside Phosphorylase (Xanthosine) | phosphate + xanthosine ⇌ alpha-D-Ribose 1-phosphate + Xanthine | cytoplasm | 2.4.2.-, 2.4.2.1 | Pantoea_agglomerans_4__.RAST.CDS.3215 | -
Ap4A hydrolase | P(1),P(4)-bis(5-adenosyl) tetraphosphate(4-) + H2O → 2 ADP + 2 H+ | cytoplasm | 3.6.1.41 | Pantoea_agglomerans_4__.RAST.CDS.730 | -
3, 5-Bisphosphate Nucleotidase | H2O + adenosine 3,5-bismonophosphate(4-) → AMP + phosphate | cytoplasm | 3.1.3.7, 3.1.3.97 | Pantoea_agglomerans_4__.RAST.CDS.3372 | -
ATPcytidine 5-Phosphotransferase | ATP + Cytidine → ADP + CMP + H+ | cytoplasm | 2.7.1.213, 2.7.1.48 | Pantoea_agglomerans_4__.RAST.CDS.2601 | -
cytidine kinase (GTP) | Cytidine + GTP → CMP + GDP + H+ | cytoplasm | 2.7.1.213, 2.7.1.48 | Pantoea_agglomerans_4__.RAST.CDS.2601 | -
Cytidylate Kinase (CMP) | ATP + CMP ⇌ ADP + CDP | cytoplasm | 2.7.4.14, 2.7.4.25 | Pantoea_agglomerans_4__.RAST.CDS.1383 | -
Nucleoside-Diphosphate Kinase (ATP:CDP) | ATP + CDP ⇌ ADP + CTP | cytoplasm | 2.7.4.6 | Pantoea_agglomerans_4__.RAST.CDS.2901 | -
dCTP deaminase | CTP + H2O + H+ → Ammonium + UTP | cytoplasm | 3.5.4.13 | Pantoea_agglomerans_4__.RAST.CDS.2600 | -
CTP Synthase (NH3) | ATP + Ammonium + UTP → ADP + CTP + 2 H+ + phosphate | cytoplasm | 6.3.4.2 | Pantoea_agglomerans_4__.RAST.CDS.1846 or Pantoea_agglomerans_4__.RAST.CDS.3052 | -
ribonucleoside-triphosphate reductase (CTP) | CTP + Reduced thioredoxin → dCTP + H2O + Oxidized thioredoxin | cytoplasm | 1.17.4.2 | Pantoea_agglomerans_4__.RAST.CDS.573 | -
dCTP deaminase | dCTP + H2O + H+ → dUTP + Ammonium | cytoplasm | 3.5.4.13 | Pantoea_agglomerans_4__.RAST.CDS.2600 | -
Nucleoside-Diphosphate Kinase (ATP:dUDP) | ATP + dUDP ⇌ ADP + dUTP | cytoplasm | 2.7.4.6 | Pantoea_agglomerans_4__.RAST.CDS.2901 | -
Nucleoside-Diphosphate Kinase (ATP:dCDP) | ATP + dCDP ⇌ ADP + dCTP | cytoplasm | 2.7.4.6 | Pantoea_agglomerans_4__.RAST.CDS.2901 | -
UTPcytidine 5-phosphotransferase | Cytidine + UTP → CMP + H+ + UDP | cytoplasm | 2.7.1.48 | Pantoea_agglomerans_4__.RAST.CDS.2601 | -
Nucleoside-Diphosphate Kinase (ATP:UDP) | ATP + UDP ⇌ ADP + UTP | cytoplasm | 2.7.4.6 | Pantoea_agglomerans_4__.RAST.CDS.2901 | -
ribonucleoside-triphosphate reductase (UTP) | Reduced thioredoxin + UTP → dUTP + H2O + Oxidized thioredoxin | cytoplasm | 1.17.4.2 | Pantoea_agglomerans_4__.RAST.CDS.573 | -
Ribonucleoside-Diphosphate Reductase (CDP) | CDP + Reduced thioredoxin → dCDP + H2O + Oxidized thioredoxin | cytoplasm | 1.17.4.1 | Pantoea_agglomerans_4__.RAST.CDS.2696 or (Pantoea_agglomerans_4__.RAST.CDS.2977 and Pantoea_agglomerans_4__.RAST.CDS.2979 and Pantoea_agglomerans_4__.RAST.CDS.2978) or Pantoea_agglomerans_4__.RAST.CDS.2695 | -
Cytidylate Kinase (dCMP) | ATP + dCMP ⇌ ADP + dCDP | cytoplasm | 2.7.4.13, 2.7.4.14, 2.7.4.25 | Pantoea_agglomerans_4__.RAST.CDS.1383 | -
Deoxyguanylate Kinase (dGMP:ATP) | ATP + dGMP ⇌ ADP + dGDP | cytoplasm | 2.7.4.12, 2.7.4.13, 2.7.4.8 | Pantoea_agglomerans_4__.RAST.CDS.2453 or Pantoea_agglomerans_4__.RAST.CDS.88 | -
Nucleoside-Diphosphate Kinase (ATP:dGDP) | ATP + dGDP ⇌ ADP + dGTP | cytoplasm | 2.7.4.6 | Pantoea_agglomerans_4__.RAST.CDS.2901 | -
Nucleoside triphosphate tripolyhydrolase | dGTP + H2O → Deoxyguanosine + triphosphate(5-) | cytoplasm | 3.1.5.1 | Pantoea_agglomerans_4__.RAST.CDS.836 | -
adenylate kinase (Inorganic triphosphate) | AMP + triphosphate(5-) ⇌ ADP + Diphosphate | cytoplasm | 2.7.4.3 | Pantoea_agglomerans_4__.RAST.CDS.1060 | -
Deoxyuridine Kinase (ATP:Deoxyuridine) | ATP + Deoxyuridine → ADP + dUMP + H+ | cytoplasm | 2.7.1.145, 2.7.1.21 | Pantoea_agglomerans_4__.RAST.CDS.2172 | -
Thymidylate Synthase | dUMP + 5,10-Methylenetetrahydrofolate → 7,8-Dihydrofolate + dTMP | cytoplasm | 2.1.1.45 | Pantoea_agglomerans_4__.RAST.CDS.3090 | -
DTMP Kinase | ATP + dTMP → ADP + dTDP | cytoplasm | 2.7.4.12, 2.7.4.13, 2.7.4.9 | Pantoea_agglomerans_4__.RAST.CDS.4286 or Pantoea_agglomerans_4__.RAST.CDS.1551 | -
Nucleoside-Diphosphate Kinase (ATP:dTDP) | ATP + dTDP ⇌ ADP + dTTP | cytoplasm | 2.7.4.6 | Pantoea_agglomerans_4__.RAST.CDS.2901 | -
Deoxyuridine Phosphorylase | Deoxyuridine + phosphate ⇌ 2-Deoxy-D-ribose 1-phosphate + uracil | cytoplasm | 2.4.2.1, 2.4.2.2, 2.4.2.3, 2.4.2.4 | Pantoea_agglomerans_4__.RAST.CDS.3215 | -
guanosine-5-triphosphate,3-diphosphate diphosphatase | Guanosine 3-diphosphate 5-triphosphate + H2O → H+ + phosphate + Guanosine 3,5-bis(diphosphate) | cytoplasm | 3.6.1.40 | Pantoea_agglomerans_4__.RAST.CDS.261 | -
guanosine-3,5-bis(diphosphate) 3-diphosphatase | H2O + Guanosine 3,5-bis(diphosphate) → GDP + Diphosphate | cytoplasm | 3.1.7.2 | Pantoea_agglomerans_4__.RAST.CDS.90 | -
Inosine hydrolase | H2O + Inosine → Hypoxanthine + D-ribose | cytoplasm | 3.2.2.8 | Pantoea_agglomerans_4__.RAST.CDS.665 or Pantoea_agglomerans_4__.RAST.CDS.3683 | -
hypoxanthine dehydrogenase | H2O + Hypoxanthine + NAD+ → H+ + NADH + Xanthine | cytoplasm | 1.17.1.4 | Pantoea_agglomerans_4__.RAST.CDS.3773 or Pantoea_agglomerans_4__.RAST.CDS.1998 or Pantoea_agglomerans_4__.RAST.CDS.1999 or Pantoea_agglomerans_4__.RAST.CDS.1999 | -
Nucleoside-Diphosphate Kinase (ATP:GDP) | ATP + GDP ⇌ ADP + GTP | cytoplasm | 2.7.4.6 | Pantoea_agglomerans_4__.RAST.CDS.2901 | -
5-Nucleotidase (dAMP) | dAMP(2-) + H2O → 2-deoxyadenosine + phosphate | cytoplasm | 3.1.3.5, 3.1.3.89 | Pantoea_agglomerans_4__.RAST.CDS.1065 | -
Deoxyadenosine Deaminase | 2-deoxyadenosine + H2O + H+ → Deoxyinosine + Ammonium | cytoplasm | 3.5.4.4 | Pantoea_agglomerans_4__.RAST.CDS.1872 | -
5-Nucleotidase (AMP) | AMP + H2O → Adenosine + phosphate | cytoplasm | 3.1.3.5 | Pantoea_agglomerans_4__.RAST.CDS.1065 | -
5-Nucleotidase (dGMP) | dGMP + H2O → Deoxyguanosine + phosphate | cytoplasm | 3.1.3.5, 3.1.3.89 | Pantoea_agglomerans_4__.RAST.CDS.1065 | -
Ribonucleoside-Diphosphate Reductase (ADP) | ADP + Reduced thioredoxin → dADP + H2O + Oxidized thioredoxin | cytoplasm | 1.17.4.1 | Pantoea_agglomerans_4__.RAST.CDS.2696 or (Pantoea_agglomerans_4__.RAST.CDS.2977 and Pantoea_agglomerans_4__.RAST.CDS.2979 and Pantoea_agglomerans_4__.RAST.CDS.2978) or Pantoea_agglomerans_4__.RAST.CDS.2695 | -
guanylate kinase (GMPdATP) | dATP + GMP ⇌ dADP + GDP | cytoplasm | 2.7.4.8 | Pantoea_agglomerans_4__.RAST.CDS.88 or Pantoea_agglomerans_4__.RAST.CDS.2453 | -
Nucleoside-Diphosphate Kinase (ATP:dADP) | ATP + dADP ⇌ ADP + dATP | cytoplasm | 2.7.4.6 | Pantoea_agglomerans_4__.RAST.CDS.2901 | -
ATP:AMP Phosphotransferase Ec:2.7.4.11 | ATP + dAMP(2-) ⇌ ADP + dADP | cytoplasm | 2.7.4.11 | Pantoea_agglomerans_4__.RAST.CDS.1060 | -
Ribonucleoside-Diphosphate Reductase (GDP) | GDP + Reduced thioredoxin → dGDP + H2O + Oxidized thioredoxin | cytoplasm | 1.17.4.1 | Pantoea_agglomerans_4__.RAST.CDS.2696 or (Pantoea_agglomerans_4__.RAST.CDS.2977 and Pantoea_agglomerans_4__.RAST.CDS.2979 and Pantoea_agglomerans_4__.RAST.CDS.2978) or Pantoea_agglomerans_4__.RAST.CDS.2695 | -
Ribonucleoside-Diphosphate Reductase (UDP) | Reduced thioredoxin + UDP → dUDP + H2O + Oxidized thioredoxin | cytoplasm | 1.17.4.1 | Pantoea_agglomerans_4__.RAST.CDS.2696 or (Pantoea_agglomerans_4__.RAST.CDS.2977 and Pantoea_agglomerans_4__.RAST.CDS.2978 and Pantoea_agglomerans_4__.RAST.CDS.2979) or Pantoea_agglomerans_4__.RAST.CDS.2695 | -
ribonucleoside-triphosphate reductase (ATP) | ATP + Reduced thioredoxin → dATP + H2O + Oxidized thioredoxin | cytoplasm | 1.17.4.2 | Pantoea_agglomerans_4__.RAST.CDS.573 | -
ribonucleoside-triphosphate reductase (GTP) | GTP + Reduced thioredoxin → dGTP + H2O + Oxidized thioredoxin | cytoplasm | 1.17.4.2 | Pantoea_agglomerans_4__.RAST.CDS.573 | -
Sulfate Adenylyltransferase | ATP + H+ + sulfate → 5-adenylyl sulfate(2-) + Diphosphate | cytoplasm | 2.7.7.4 | Pantoea_agglomerans_4__.RAST.CDS.3042 or Pantoea_agglomerans_4__.RAST.CDS.3041 | -
Adenylyl-Sulfate Kinase | 5-adenylyl sulfate(2-) + ATP → ADP + H+ + Phosphoadenosine phosphosulfate | cytoplasm | 2.7.1.25 | Pantoea_agglomerans_4__.RAST.CDS.3040 | -
Thymidine Kinase (ATP:Thymidine) | ATP + Thymidine → ADP + dTMP + H+ | cytoplasm | 2.7.1.145, 2.7.1.21 | Pantoea_agglomerans_4__.RAST.CDS.2172 | -
Adenylosuccinate Synthase | L-aspartate + GTP + IMP → N6-(1,2-Dicarboxyethyl)-AMP + GDP + 2 H+ + phosphate | cytoplasm | 6.3.4.4 | Pantoea_agglomerans_4__.RAST.CDS.3389 | -
ITPcytidine 5-phosphotransferase | Cytidine + ITP(3-) → CMP + H+ + IDP(3-) | cytoplasm | 2.7.4.14 | Pantoea_agglomerans_4__.RAST.CDS.1383 | -
Nucleoside-Diphosphate Kinase (ATP:IDP) | ATP + IDP(3-) ⇌ ADP + ITP(3-) | cytoplasm | 2.7.4.6 | Pantoea_agglomerans_4__.RAST.CDS.2901 | -
Guanylate Kinase (GMP:ATP) | ATP + GMP ⇌ ADP + GDP | cytoplasm | 2.7.4.8 | Pantoea_agglomerans_4__.RAST.CDS.88 or Pantoea_agglomerans_4__.RAST.CDS.2453 | -
GMP Reductase | GMP + 2 H+ + NADPH → IMP + NADP+ + Ammonium | cytoplasm | 1.7.1.7 | Pantoea_agglomerans_4__.RAST.CDS.777 | -
IMP Dehydrogenase | H2O + IMP + NAD+ → H+ + NADH + Xanthosine 5-phosphate | cytoplasm | 1.1.1.205 | Pantoea_agglomerans_4__.RAST.CDS.2887 | -
GMP Synthase | ATP + L-glutamine + H2O + Xanthosine 5-phosphate → AMP + L-glutamate + GMP + 2 H+ + Diphosphate | cytoplasm | 6.3.5.2 | Pantoea_agglomerans_4__.RAST.CDS.2886 or Pantoea_agglomerans_4__.RAST.CDS.1621 | -
5-Nucleotidase (GMP) | GMP + H2O → Guanosine + phosphate | cytoplasm | 3.1.3.5 | Pantoea_agglomerans_4__.RAST.CDS.1065 | -
Guanosine ribohydrolase | Guanosine + H2O → Guanine + D-ribose | cytoplasm | 3.2.2.1 | Pantoea_agglomerans_4__.RAST.CDS.665 or Pantoea_agglomerans_4__.RAST.CDS.3683 | -
guanosine kinase | ATP + Guanosine → ADP + GMP + H+ | cytoplasm | 2.7.1.73 | Pantoea_agglomerans_4__.RAST.CDS.1062 | -
5-Nucleotidase (XMP) | H2O + Xanthosine 5-phosphate → phosphate + xanthosine | cytoplasm | 3.1.3.5 | Pantoea_agglomerans_4__.RAST.CDS.1065 | -
Xanthosine hydrolase | H2O + xanthosine → D-ribose + Xanthine | cytoplasm | 3.2.2.8 | Pantoea_agglomerans_4__.RAST.CDS.3683 or Pantoea_agglomerans_4__.RAST.CDS.665 | -

Genes: Pantoea_agglomerans_4__.RAST.CDS.3373, Pantoea_agglomerans_4__.RAST.CDS.1060, Pantoea_agglomerans_4__.RAST.CDS.283, Pantoea_agglomerans_4__.RAST.CDS.3280, Pantoea_agglomerans_4__.RAST.CDS.3270, Pantoea_agglomerans_4__.RAST.CDS.3040, Pantoea_agglomerans_4__.RAST.CDS.3389, Pantoea_agglomerans_4__.RAST.CDS.2434, Pantoea_agglomerans_4__.RAST.CDS.730, Pantoea_agglomerans_4__.RAST.CDS.3372, Pantoea_agglomerans_4__.RAST.CDS.1846, Pantoea_agglomerans_4__.RAST.CDS.3052, Pantoea_agglomerans_4__.RAST.CDS.2601, Pantoea_agglomerans_4__.RAST.CDS.1383, Pantoea_agglomerans_4__.RAST.CDS.1872, Pantoea_agglomerans_4__.RAST.CDS.2600, Pantoea_agglomerans_4__.RAST.CDS.2453, Pantoea_agglomerans_4__.RAST.CDS.88, Pantoea_agglomerans_4__.RAST.CDS.4286, Pantoea_agglomerans_4__.RAST.CDS.1551, Pantoea_agglomerans_4__.RAST.CDS.2172, Pantoea_agglomerans_4__.RAST.CDS.3215, Pantoea_agglomerans_4__.RAST.CDS.777, Pantoea_agglomerans_4__.RAST.CDS.2886, Pantoea_agglomerans_4__.RAST.CDS.1621, Pantoea_agglomerans_4__.RAST.CDS.665, Pantoea_agglomerans_4__.RAST.CDS.3683, Pantoea_agglomerans_4__.RAST.CDS.1062, Pantoea_agglomerans_4__.RAST.CDS.261, Pantoea_agglomerans_4__.RAST.CDS.3773, Pantoea_agglomerans_4__.RAST.CDS.1998, Pantoea_agglomerans_4__.RAST.CDS.1999, Pantoea_agglomerans_4__.RAST.CDS.2887, Pantoea_agglomerans_4__.RAST.CDS.2901, Pantoea_agglomerans_4__.RAST.CDS.1065, Pantoea_agglomerans_4__.RAST.CDS.836, Pantoea_agglomerans_4__.RAST.CDS.90, Pantoea_agglomerans_4__.RAST.CDS.2696, Pantoea_agglomerans_4__.RAST.CDS.2977, Pantoea_agglomerans_4__.RAST.CDS.2979, Pantoea_agglomerans_4__.RAST.CDS.2978, Pantoea_agglomerans_4__.RAST.CDS.2695, Pantoea_agglomerans_4__.RAST.CDS.573, Pantoea_agglomerans_4__.RAST.CDS.3042, Pantoea_agglomerans_4__.RAST.CDS.3041, Pantoea_agglomerans_4__.RAST.CDS.3090